One subsystem of Pcarneum (Penicillium-GEMs), a genome-scale metabolic model of Penicillium carneum: 10 reactions and 12 genes.
The model file names no subsystems; reactions are grouped by the subsystem or pathway that their identifiers have in BiGG, VMH, KEGG or MetaCyc, so a group may be only a fragment of its pathway.

1. no name ENZRXN-5065
   2-phospho-D-glycerate <-> 3-phospho-D-glycerate  (CCO-CYTOSOL)
   Genes: PcarLCP05634S0323-3g06069

2. no name PHOSGLYCPHOS-ENZRXN
   ATP + 3-phospho-D-glycerate <-> 1,3-bisphospho-D-glycerate + ADP  (CCO-CYTOSOL)
   Genes: PcarLCP05634S0097-1g02725

3. no name ENZRXN66-2375
   phosphate + D-glyceraldehyde 3-phosphate + NAD+ <-> H+ + 1,3-bisphospho-D-glycerate + NADH  (CCO-CYTOSOL)
   Genes: PcarLCP05634S0234-2g04982

4. no name ENZRXN-13949
   H+ + pyruvate + NADH -> (S)-lactate + NAD+  (CCO-CYTOSOL)
   Genes: PcarLCP05634S0260-5g05336 or PcarLCP05634S0562-5g08260 or PcarLCP05634S0856-2g09978

5. D-glucose-6-phosphate aldose-ketose-isomerase
   D-glucopyranose 6-phosphate <-> beta-D-fructofuranose 6-phosphate  (CCO-CYTOSOL)
   Genes: PcarLCP05634S0418-3g07061

6. no name ENZRXN-13679
   beta-D-fructofuranose 6-phosphate + ATP -> H+ + fructose 1,6-bisphosphate + ADP  (CCO-CYTOSOL)
   Genes: PcarLCP05634S0229-3g04922

7. no name ENZRXN-13905
   fructose 1,6-bisphosphate <-> D-glyceraldehyde 3-phosphate + glycerone phosphate  (CCO-CYTOSOL)
   Genes: PcarLCP05634S0256-4g05292

8. no name ENZRXN-13908
   D-glyceraldehyde 3-phosphate <-> glycerone phosphate  (CCO-CYTOSOL)
   Genes: PcarLCP05634S0654-1g08897

9. no name ENZRXN-13911
   2-phospho-D-glycerate <-> H2O + phosphoenolpyruvate  (CCO-CYTOSOL)
   Genes: PcarLCP05634S0087-3g02509

10. no name ENZRXN66-2024
   pyruvate + ATP <-> H+ + phosphoenolpyruvate + ADP  (CCO-CYTOSOL)
   Genes: PcarLCP05634S0222-1g04820

Subsystem: homolactic fermentation